A KEGG organism pathway
Organism: Mus pahari (shrew mouse) (Eukaryotes > Animals > Mammals > Rodents)
Derived from the reference map by orthology, which does not show that the pathway is active here.

[Genes]
* 110316683: single-stranded DNA-binding protein [K03111]
* Ssbp1 (110316584): single-stranded DNA-binding protein, mitochondrial [K03111]
* Pms2 (110339192): mismatch repair endonuclease PMS2 isoform X1 [K10858]
* Mlh1 (110327431): DNA mismatch repair protein Mlh1 isoform X1 [K08734]
* Msh6 (110335576): DNA mismatch repair protein Msh6 isoform X1 [K08737]
* Msh2 (110335350): DNA mismatch repair protein Msh2 [K08735]
* Msh3 (110328815): DNA mismatch repair protein Msh3 isoform X1 [K08736]
* Mlh3 (110324522): DNA mismatch repair protein Mlh3 [K08739]
* Rfc1 (110330390): replication factor [K10754]

Name of this pathway: Mismatch repair - Mus pahari (shrew mouse)
KEGG pathway mpah03430
Class: Genetic Information Processing > Replication and repair
